Organism: Carica papaya
Source: MapMan bin assignment (PLAZA 5.0)

Genes assigned to this bin (1):
- Cpa.g.sc1.182

MapMan bin: Phytohormone action > gibberellin > transport > multi-functional transporter (NPF3.1)
Identifier: 11.6.4.1
Parent bin: Phytohormone action > gibberellin > transport
